Protoporphyrin-IX biosynthesis in Agrobacterium tomkonis CFBP 6623

Class: Porphyrin-containing compound metabolism. Proteins placed by automatic annotation (unreviewed entries).

Sub-pathway: 5-aminolevulinate from glycine
Step 1 of 1: 5-aminolevulinate synthase (EC 2.3.1.37). Genes: hemA (AGR3A_Cc20136, A0A1S7P630)
  succinyl-CoA + glycine + H(+) = 5-aminolevulinate + CO2 + CoA [RHEA:12921]

Sub-pathway: coproporphyrinogen-III from 5-aminolevulinate
Step 1 of 4: porphobilinogen synthase (EC 4.2.1.24). Genes: hemB (AGR3A_Cc270038, A0A1S7PMY6)
  2 5-aminolevulinate = porphobilinogen + 2 H2O + H(+) [RHEA:24064]
Step 2 of 4: hydroxymethylbilane synthase (EC 2.5.1.61). Genes: hemC (AGR3A_Cc20097, A0A1S7P4T0)
  4 porphobilinogen + H2O = hydroxymethylbilane + 4 NH4(+) [RHEA:13185]
Step 3 of 4: uroporphyrinogen-III synthase (EC 4.2.1.75). Genes: AGR3A_Cc20096 (A0A1S7P509)
  hydroxymethylbilane = uroporphyrinogen III + H2O [RHEA:18965]
Step 4 of 4: uroporphyrinogen decarboxylase (EC 4.1.1.37). Genes: hemE (AGR3A_Cc10054, A0A1S7NK02)
  uroporphyrinogen III + 4 H(+) = coproporphyrinogen III + 4 CO2 [RHEA:19865]

Sub-pathway: protoporphyrinogen-IX from coproporphyrinogen-III (AdoMet route)
Step 1 of 1: coproporphyrinogen dehydrogenase (EC 1.3.98.3). Genes: hemN (AGR3A_Cc250002, A0A1S7PBI8)
  coproporphyrinogen III + 2 S-adenosyl-L-methionine = protoporphyrinogen IX + 2 5'-deoxyadenosine + 2 L-methionine + 2 CO2 [RHEA:15425]

Sub-pathway: protoporphyrinogen-IX from coproporphyrinogen-III (O2 route)
Step 1 of 1: coproporphyrinogen oxidase (EC 1.3.3.3). Genes: hemF (AGR3A_Cc150066, A0A1S7NQC5)
  coproporphyrinogen III + O2 + 2 H(+) = protoporphyrinogen IX + 2 CO2 + 2 H2O [RHEA:18257]

Sub-pathway: protoporphyrin-IX from protoporphyrinogen-IX
Step 1 of 1. Genes: AGR3A_Cc10055 (A0A1S7NK23)
  protoporphyrinogen IX + 3 A = protoporphyrin IX + 3 AH2 [RHEA:62000]
